A KEGG organism pathway
Organism: Denitratisoma oestradiolicum (Prokaryotes > Bacteria > Betaproteobacteria > Denitratisoma)
The steps and any description are KEGG's general ones. This genome's genes are matched to them by orthology.

Reaction sequence 1:
1) alpha-D-Glucose => alpha-D-Glucose 6-phosphate. ATP + alpha-D-Glucose <=> ADP + alpha-D-Glucose 6-phosphate (R01786, EC 2.7.1.2). Catalysed by glucokinase: glk (DENOEST_3574).
2) alpha-D-Glucose 6-phosphate <=> D-Fructose 6-phosphate (R13199, EC 5.3.1.9). Catalysed by glucose-6-phosphate isomerase: pgi (DENOEST_3582).
3) D-Fructose 6-phosphate => D-Fructose 1,6-bisphosphate. ATP + D-Fructose 6-phosphate <=> ADP + D-Fructose 1,6-bisphosphate (R00756, EC 2.7.1.11). Catalysed by ATP-dependent phosphofructokinase / diphosphate-dependent phosphofructokinase: pfkA (DENOEST_3240), pfp (DENOEST_3241).
4) D-Fructose 1,6-bisphosphate <=> Glycerone phosphate + D-Glyceraldehyde 3-phosphate (R01068, EC 4.1.2.13). Catalysed by fructose-bisphosphate aldolase, class II: fda (DENOEST_3278).
5) Glycerone phosphate <=> D-Glyceraldehyde 3-phosphate. D-Glyceraldehyde 3-phosphate <=> Glycerone phosphate (R01015, EC 5.3.1.1). Catalysed by triosephosphate isomerase (TIM): tpiA (DENOEST_0947).
6) D-Glyceraldehyde 3-phosphate <=> 3-Phospho-D-glyceroyl phosphate. D-Glyceraldehyde 3-phosphate + Orthophosphate + NAD+ <=> 3-Phospho-D-glyceroyl phosphate + NADH + H+ (R01061, EC 1.2.1.12). Catalysed by glyceraldehyde 3-phosphate dehydrogenase (phosphorylating): gapA (DENOEST_1285), gapA (DENOEST_2543), gapA (DENOEST_3281).
7) 3-Phospho-D-glyceroyl phosphate <=> 3-Phospho-D-glycerate. ATP + 3-Phospho-D-glycerate <=> ADP + 3-Phospho-D-glyceroyl phosphate (R01512, EC 2.7.2.3). Catalysed by phosphoglycerate kinase: pgk (DENOEST_3280).
8) 3-Phospho-D-glycerate <=> 2-Phospho-D-glycerate. 2-Phospho-D-glycerate <=> 3-Phospho-D-glycerate (R01518, EC 5.4.2.11). Catalysed by 2,3-bisphosphoglycerate-dependent phosphoglycerate mutase: gpmA (DENOEST_0421).
9) 2-Phospho-D-glycerate <=> Phosphoenolpyruvate. 2-Phospho-D-glycerate <=> Phosphoenolpyruvate + H2O (R00658, EC 4.2.1.11). Catalysed by enolase 1/2/3: eno (DENOEST_2314).
10) Phosphoenolpyruvate => Pyruvate. ATP + Pyruvate <=> ADP + Phosphoenolpyruvate (R00200, EC 2.7.1.40). Catalysed by pyruvate kinase: pykA (DENOEST_3279).

Reaction sequence 2:
1) Oxaloacetate => Phosphoenolpyruvate. GTP + Oxaloacetate <=> GDP + Phosphoenolpyruvate + CO2 (R00431, EC 4.1.1.32). Catalysed by phosphoenolpyruvate carboxykinase (GTP): pckG (DENOEST_3164). Alternatively: ITP + Oxaloacetate <=> IDP + Phosphoenolpyruvate + CO2 (R00726, EC 4.1.1.32). Catalysed by phosphoenolpyruvate carboxykinase (GTP): pckG.
2) Phosphoenolpyruvate <=> 2-Phospho-D-glycerate. Reaction R00658 (eno), as in step 9 of reaction sequence 1.
3) 2-Phospho-D-glycerate <=> 3-Phospho-D-glycerate. Reaction R01518 (gpmA), as in step 8 of reaction sequence 1.
4) 3-Phospho-D-glycerate <=> 3-Phospho-D-glyceroyl phosphate. Reaction R01512 (pgk), as in step 7 of reaction sequence 1.
5) 3-Phospho-D-glyceroyl phosphate <=> D-Glyceraldehyde 3-phosphate. Reaction R01061 (gapA), as in step 6 of reaction sequence 1.
6) D-Glyceraldehyde 3-phosphate <=> Glycerone phosphate. Reaction R01015 (tpiA), as in step 5 of reaction sequence 1.
7) Glycerone phosphate + D-Glyceraldehyde 3-phosphate <=> D-Fructose 1,6-bisphosphate. Reaction R01068 (fda), as in step 4 of reaction sequence 1.
8) D-Fructose 1,6-bisphosphate => D-Fructose 6-phosphate. D-Fructose 1,6-bisphosphate + H2O <=> D-Fructose 6-phosphate + Orthophosphate (R00762, EC 3.1.3.11). Catalysed by fructose-1,6-bisphosphatase I: fbp (DENOEST_0661).

Reaction sequence 3:
1) Pyruvate + Thiamin diphosphate => 2-(alpha-Hydroxyethyl)thiamine diphosphate. Pyruvate + Thiamin diphosphate <=> 2-(alpha-Hydroxyethyl)thiamine diphosphate + CO2 (R00014, EC 1.2.4.1). Catalysed by pyruvate dehydrogenase E1 component: aceE (DENOEST_1532).
2) 2-(alpha-Hydroxyethyl)thiamine diphosphate + Enzyme N6-(lipoyl)lysine <=> [Dihydrolipoyllysine-residue acetyltransferase] S-acetyldihydrolipoyllysine + Thiamin diphosphate (R03270, EC 1.2.4.1). Catalysed by pyruvate dehydrogenase E1 component: aceE.
3) [Dihydrolipoyllysine-residue acetyltransferase] S-acetyldihydrolipoyllysine <=> Acetyl-CoA + Enzyme N6-(dihydrolipoyl)lysine. Acetyl-CoA + Enzyme N6-(dihydrolipoyl)lysine <=> CoA + [Dihydrolipoyllysine-residue acetyltransferase] S-acetyldihydrolipoyllysine (R02569, EC 2.3.1.12). Catalysed by pyruvate dehydrogenase E2 component (dihydrolipoyllysine-residue acetyltransferase): pdhB (DENOEST_1533).
- Alternative to steps 1-3: Pyruvate => Acetyl-CoA. Pyruvate + CoA + NAD+ <=> Acetyl-CoA + CO2 + NADH + H+ (R00209, EC 1.2.1.104). Catalysed by pyruvate dehydrogenase E1 component: aceE; dihydrolipoyl dehydrogenase: lpd (DENOEST_1535), odhL (DENOEST_2139); pyruvate dehydrogenase E2 component (dihydrolipoyllysine-residue acetyltransferase): pdhB. Alternatively: 2 Reduced ferredoxin + Acetyl-CoA + CO2 + 2 H+ <=> 2 Oxidized ferredoxin + Pyruvate + CoA (R01196, EC 1.2.7.1, 1.2.7.11). Catalysed by pyruvate ferredoxin oxidoreductase alpha subunit: porA (DENOEST_1530); pyruvate ferredoxin oxidoreductase beta subunit: porB (DENOEST_1529); pyruvate ferredoxin oxidoreductase gamma subunit: porC (DENOEST_1531); 2-oxoglutarate/2-oxoacid ferredoxin oxidoreductase subunit alpha: korA (DENOEST_3559); 2-oxoglutarate/2-oxoacid ferredoxin oxidoreductase subunit beta: DENOEST_3560.
4) Enzyme N6-(dihydrolipoyl)lysine <=> Enzyme N6-(lipoyl)lysine. Enzyme N6-(dihydrolipoyl)lysine + NAD+ <=> Enzyme N6-(lipoyl)lysine + NADH + H+ (R07618, EC 1.8.1.4). Catalysed by dihydrolipoyl dehydrogenase: lpd, odhL.

Further reactions:
- beta-D-Glucose => beta-D-Glucose 6-phosphate. ATP + beta-D-Glucose <=> ADP + beta-D-Glucose 6-phosphate (R01600, EC 2.7.1.2). Catalysed by glucokinase: glk.
- alpha-D-Glucose 6-phosphate <=> beta-D-Glucose 6-phosphate (R02739, EC 5.3.1.9). Catalysed by glucose-6-phosphate isomerase: pgi.
- alpha-D-Glucose 6-phosphate <=> beta-D-Fructose 6-phosphate (R02740, EC 5.3.1.9). Catalysed by glucose-6-phosphate isomerase: pgi.
- D-Fructose 6-phosphate <=> D-Fructose 1,6-bisphosphate. Diphosphate + D-Fructose 6-phosphate <=> Orthophosphate + D-Fructose 1,6-bisphosphate (R00764, EC 2.7.1.90). Catalysed by ATP-dependent phosphofructokinase / diphosphate-dependent phosphofructokinase: pfkA, pfp.
- Pyruvate <=> Phosphoenolpyruvate. ATP + Pyruvate + H2O <=> AMP + Phosphoenolpyruvate + Orthophosphate (R00199, EC 2.7.9.2). Catalysed by pyruvate, water dikinase: pps (DENOEST_1402).
- Pyruvate <=> Phosphoenolpyruvate. ATP + Pyruvate + Orthophosphate <=> AMP + Phosphoenolpyruvate + Diphosphate (R00206, EC 2.7.9.1). Catalysed by pyruvate, orthophosphate dikinase: ppdK (DENOEST_1710).
- Acetate => Acetyl-CoA. ATP + Acetate + CoA <=> AMP + Diphosphate + Acetyl-CoA (R00235, EC 6.2.1.1). Catalysed by acetyl-CoA synthetase: acs (DENOEST_1472).
- Ethanol <=> Acetaldehyde. Ethanol + NAD+ <=> Acetaldehyde + NADH + H+ (R00754, EC 1.1.1.1). Catalysed by S-(hydroxymethyl)glutathione dehydrogenase / alcohol dehydrogenase: DENOEST_1729; alcohol dehydrogenase, propanol-preferring: adhA (DENOEST_2137).
- D-Glucose 1-phosphate <=> alpha-D-Glucose 6-phosphate (R00959, EC 5.4.2.2). Catalysed by phosphomannomutase / phosphoglucomutase: pgm (DENOEST_2915).

Compounds on the reference map, across all species:
Pyruvate; Acetyl-CoA; D-Glucose; Acetate; Oxaloacetate; Thiamin diphosphate; Phosphoenolpyruvate; Acetaldehyde; D-Fructose 6-phosphate; D-Glucose 1-phosphate; Glycerone phosphate; D-Glyceraldehyde 3-phosphate; (S)-Lactate; 3-Phospho-D-glycerate; beta-D-Glucose; 3-Phospho-D-glyceroyl phosphate; alpha-D-Glucose; D-Fructose 1,6-bisphosphate; Ethanol; 2-Phospho-D-glycerate; alpha-D-Glucose 6-phosphate; 2,3-Bisphospho-D-glycerate; beta-D-Glucose 6-phosphate; Salicin; 2-(alpha-Hydroxyethyl)thiamine diphosphate; Arbutin; Arbutin 6-phosphate; Salicin 6-phosphate; Enzyme N6-(lipoyl)lysine; Enzyme N6-(dihydrolipoyl)lysine; [Dihydrolipoyllysine-residue acetyltransferase] S-acetyldihydrolipoyllysine

Name of this pathway: Glycolysis / Gluconeogenesis - Denitratisoma oestradiolicum
KEGG pathway doe00010
Class: Metabolism > Carbohydrate metabolism

Glycolysis is the process of converting glucose into pyruvate and generating small amounts of ATP (energy) and NADH (reducing power). It is a central pathway that produces important precursor metabolites: six-carbon compounds of glucose-6P and fructose-6P and three-carbon compounds of glycerone-P, glyceraldehyde-3P, glycerate-3P, phosphoenolpyruvate, and pyruvate. Acetyl-CoA, another important precursor metabolite, is produced by oxidative decarboxylation of pyruvate. When the enzyme genes of this pathway are examined in completely sequenced genomes, the reaction steps of three-carbon compounds from glycerone-P to pyruvate form a conserved core module, which is found in almost all organisms and which sometimes contains operon structures in bacterial genomes. Gluconeogenesis is a synthesis pathway of glucose from noncarbohydrate precursors. It is essentially a reversal of glycolysis with minor variations of alternative paths.

Modules complete in this genome:
- Glycolysis, core module involving three-carbon compounds (M00002)
- Gluconeogenesis, oxaloacetate => fructose-6P (M00003)
- Glycolysis (Embden-Meyerhof pathway), glucose => pyruvate (M00001)
- Pyruvate oxidation, pyruvate => acetyl-CoA (M00307)

Related pathways:
- Citrate cycle (TCA cycle); Pentose phosphate pathway; Starch and sucrose metabolism; Pyruvate metabolism; Propanoate metabolism; Carbon fixation by Calvin cycle
